Hopanoid biosynthesis in Phormidium tenue NIES-30

Class: Secondary metabolite biosynthesis. Proteins placed by automatic annotation (unreviewed entries).

Other members. Genes: NIES30_06070 (A0A1U7J7Y1)
